Organism: Anaerobacillus arseniciselenatis. Proteins placed by automatic annotation (unreviewed entries).

Sub-pathway: D-glyceraldehyde 3-phosphate and beta-D-fructose 6-phosphate from D-ribose 5-phosphate and D-xylulose 5-phosphate (non-oxidative stage)
Step 2 of 3: transaldolase (EC 2.2.1.2). Genes: tal (BKP35_11570, A0A1S2LGS5)
  D-sedoheptulose 7-phosphate + D-glyceraldehyde 3-phosphate = D-erythrose 4-phosphate + beta-D-fructose 6-phosphate [RHEA:17053]

Pathway: pentose phosphate pathway (carbohydrate degradation) in Anaerobacillus arseniciselenatis.
